Glutamate metabolism in Paenibacillus tuaregi DSM 102801
Subsystem of AGORA2 Paenibacillus tuaregi DSM 102801, a genome-scale metabolic model of Paenibacillus tuaregi DSM 102801, version 2.01. It holds 7 reactions and 9 genes.
Reactions are grouped by the subsystem they have in other AGORA2 strains.

- D-Glutamate ⇌ L-glutamate in the cytoplasm. glutamate racemase (EC 5.1.1.3), encoded by BN6628_RS17855.
- ATP + L-glutamate + Ammonium → ADP + L-glutamine + H+ + phosphate in the cytoplasm. Glutamine Synthetase (EC 6.3.1.2), encoded by BN6628_RS19310 or BN6628_RS11230.
- L-glutamine + H2O → L-glutamate + Ammonium in the cytoplasm. glutaminase (EC 1.4.1.13, 1.4.7.1, 3.5.1.2, 3.5.1.38, 4.3.3.6, 6.3.4.2, 6.3.5.2, 6.3.5.4, 6.3.5.5), encoded by BN6628_RS08340 or BN6628_RS08335.
- L-glutamate + H2O + NADP+ ⇌ 2-Oxoglutarate + H+ + NADPH + Ammonium in the cytoplasm. glutamate dehydrogenase (NADP) (EC 1.4.1.4), encoded by BN6628_RS22870 or BN6628_RS11480 or BN6628_RS04995.
- 2 L-glutamate + NADP+ ⇌ 2-Oxoglutarate + L-glutamine + H+ + NADPH in the cytoplasm. L-Glutamate:NADP+ oxidoreductase (transaminating) (EC 1.4.1.13), encoded by BN6628_RS04995 and BN6628_RS11480.
- 1-Pyrroline-5-carboxylate + 2 H2O + NADP+ ⇌ L-glutamate + H+ + NADPH in the cytoplasm. (S)-1-pyrroline-5-carboxylate:NADP+ oxidoreductase, encoded by BN6628_RS18055.
- L-Glutamate 5-semialdehyde + H2O + NAD+ → L-glutamate + 2 H+ + NADH in the cytoplasm. 1-pyrroline-5-carboxylate dehydrogenase (EC 1.5.1.12), encoded by BN6628_RS18055.

Genes: BN6628_RS19310, BN6628_RS11230, BN6628_RS22870, BN6628_RS11480, BN6628_RS04995, BN6628_RS08340, BN6628_RS08335, BN6628_RS17855, BN6628_RS18055